Organism: Tannockella kyphosi BP52G, genome GCF_021054785.1 (Erysipelotrichia); 7 of 8 orthologous groups of one pathway present.

- NtpA, Archaeal/vacuolar-type H+-ATPase catalytic subunit A/Vma1 (COG1155; EC 7.1.2.2): LRR82_RS08195 (WP_249028946.1, 583 aa)
  ATP + H2O + 4 H(+)(in) = ADP + phosphate + 5 H(+)(out)
- NtpB, Archaeal/vacuolar-type H+-ATPase subunit B/Vma2 (COG1156; EC 7.1.2.2): LRR82_RS08190 (WP_249028945.1, 480 aa)
  ATP + H2O + 4 H(+)(in) = ADP + phosphate + 5 H(+)(out)
- NtpI, Archaeal/vacuolar-type H+-ATPase subunit I/STV1 (COG1269; EC 7.1.2.2): LRR82_RS08215 (WP_249028950.1, 628 aa), LRR82_RS08220 (WP_249028951.1, 449 aa)
  ATP + H2O + 4 H(+)(in) = ADP + phosphate + 5 H(+)(out)
- NtpE, Archaeal/vacuolar-type H+-ATPase subunit E/Vma4 (COG1390; EC 7.1.2.2): LRR82_RS08200 (WP_249028947.1, 197 aa)
  ATP + H2O + 4 H(+)(in) = ADP + phosphate + 5 H(+)(out)
- NtpD, Archaeal/vacuolar-type H+-ATPase subunit D/Vma8 (COG1394; EC 7.1.2.2): LRR82_RS08185 (WP_249028944.1, 202 aa)
  ATP + H2O + 4 H(+)(in) = ADP + phosphate + 5 H(+)(out)
- NtpF, Archaeal/vacuolar-type H+-ATPase subunit F/Vma7 (COG1436; EC 7.1.2.2): LRR82_RS08205 (WP_249028948.1, 102 aa)
  ATP + H2O + 4 H(+)(in) = ADP + phosphate + 5 H(+)(out)
- NtpC, Archaeal/vacuolar-type H+-ATPase subunit C/Vma6 (COG1527; EC 7.1.2.2): LRR82_RS08225 (WP_249028952.1, 343 aa)
  ATP + H2O + 4 H(+)(in) = ADP + phosphate + 5 H(+)(out)
Not found in this genome: NtpH (COG2811)

Pathway or system: A/V-type ATP synthase.
